Organism: Elaeis guineensis
Source: OilpalmCyc enzyme list, placed on PMN pathways by enzyme name (computationally predicted pathway/genome database)

Reaction steps:
1. sucrose + H2O => β-D-fructofuranose + D-glucopyranose (EC 3.2.1.26, 3.2.1.48)
   no enzyme is linked to this step in the database
2. D-glucopyranose + ATP => D-glucopyranose 6-phosphate + ADP + H+ (EC 2.7.1.1, 2.7.1.2)
   enzyme: hexokinase, encoded by p5.00_sc00116_p0001, p5.00_sc00059_p0030, p5.00_sc00158_p0013, p5.00_sc00158_p0014, p5.00_sc00203_p0007, p5.00_sc00001_p0134, p5.00_sc00232_p0006, p5.00_sc00083_p0024, p5.00_sc00030_p0090, p5.00_sc00032_p0099
3. α-D-glucose 6-phosphate <=> β-D-fructofuranose 6-phosphate (EC 5.3.1.9)
   enzyme: glucose-6-phosphate isomerase, encoded by p5.00_sc03526_p0001, p5.00_sc00049_p0154, p5.00_sc00114_p0015, p5.00_sc00014_p0049, p5.00_sc00029_p0018
4. β-D-fructofuranose + ATP => H+ + β-D-fructofuranose 6-phosphate + ADP (EC 2.7.1.4)
   enzyme: fructokinase, encoded by p5.00_sc08937_p0001, p5.00_sc00060_p0021, p5.00_sc00060_p0095, p5.00_sc00016_p0011, p5.00_sc00016_p0012, p5.00_sc00249_p0003, p5.00_sc00020_p0237, p5.00_sc00272_p0025, p5.00_sc00095_p0016, p5.00_sc00095_p0017, p5.00_sc00481_p0016, p5.00_sc00004_p0412, p5.00_sc00006_p0106
   follows step 1

Genes (28): p5.00_sc00116_p0001, p5.00_sc00059_p0030, p5.00_sc00158_p0013, p5.00_sc00158_p0014, p5.00_sc00203_p0007, p5.00_sc00001_p0134, p5.00_sc00232_p0006, p5.00_sc00083_p0024, p5.00_sc00030_p0090, p5.00_sc00032_p0099, p5.00_sc03526_p0001, p5.00_sc00049_p0154, p5.00_sc00114_p0015, p5.00_sc00014_p0049, p5.00_sc00029_p0018, p5.00_sc08937_p0001, p5.00_sc00060_p0021, p5.00_sc00060_p0095, p5.00_sc00016_p0011, p5.00_sc00016_p0012, p5.00_sc00249_p0003, p5.00_sc00020_p0237, p5.00_sc00272_p0025, p5.00_sc00095_p0016, p5.00_sc00095_p0017, p5.00_sc00481_p0016, p5.00_sc00004_p0412, p5.00_sc00006_p0106

Pathway name: sucrose degradation III (sucrose invertase)

Identifier: PWY-621
Synonyms: sucrose mobilization
Pathway class: Sucrose Degradation
Part of: superpathway of sucrose and starch metabolism I (non-photosynthetic tissue)
Evidence in the reference record: computational

Summary (from the reference record of this pathway):
In plants, sucrose is cleaved by either invertase or sucrose synthase. Invertase activity is found in the cytoplasm, vacuole, and apoplast, whereas sucrose cleavage by sucrose synthase is only found in the cytoplasm. Hexoses derived from sucrose degradation are used to meet the energy and substrate requirements for plant growth or are used in the synthesis of fructans, starch, and cellulose.
